Organism: Acinetobacter pittii PHEA-2. Proteins placed by automatic annotation (unreviewed entries).

Member: lipid IVA 3-deoxy-D-manno-octulosonic acid transferase (EC 2.4.99.12). Genes: kdtA (BDGL_002780, F0KHA5)
  lipid IVA (E. coli) + CMP-3-deoxy-beta-D-manno-octulosonate = alpha-Kdo-(2->6)-lipid IVA (E. coli) + CMP + H(+) [RHEA:28066]

Pathway: LPS core biosynthesis (bacterial outer membrane biogenesis) in Acinetobacter pittii PHEA-2.
